Galactose metabolism in Neisseria weaveri

Class: Carbohydrate metabolism. Proteins placed by automatic annotation (unreviewed entries).

Member: UDP-glucose 4-epimerase (EC 5.1.3.2). Genes: galE (NCTC12742_00551, A0A448VK79)
  UDP-alpha-D-glucose = UDP-alpha-D-galactose [RHEA:22168]
